Organism: Setaria italica
Source: MapMan bin assignment (PLAZA 5.0)

Genes assigned to this bin (16):
Seita.1G063700, Seita.1G289400, Seita.2G422900, Seita.3G005400, Seita.3G148500, Seita.3G180900, Seita.3G227800, Seita.5G267600, Seita.5G325200, Seita.5G393600, Seita.6G003300, Seita.7G062600, Seita.7G293600, Seita.8G043600, Seita.8G069800, Seita.9G404200

MapMan bin: RNA biosynthesis > transcriptional regulation > transcription factor (TUB)
Identifier: 15.5.21
Parent bin: RNA biosynthesis > transcriptional regulation
